Organism: Homo sapiens
Evidence: text mining, prediction, high-throughput screens or automatic expansion of pathway diagrams; not curated as such by hand

Text-mined or predicted regulation:
1. MYC (Myc proto-oncogene protein) induces transcription of [this gene product] [ExTRI; PMID 17287852]
2. SMAD7 (SMAD family member 7) induces transcription of [this gene product] [ExTRI; PMID 10878024]
3. Transcription factors without a cited paper, each regulates transcription of [this gene product]: FOS [PAZAR, DoRothEA confidence D]; TAL1 [ENCODE-proximal]

Target: SPTA1
Identifier: P02549
Protein name: Spectrin alpha chain, erythrocytic 1